Glutathione metabolism in Krasilnikoviella flava

Class: Sulfur metabolism. Proteins placed by automatic annotation (unreviewed entries).

Member: glutathione gamma-glutamate hydrolase (EC 3.4.19.13); gamma-glutamyltransferase (EC 2.3.2.2). Genes: SAMN04324258_2142 (A0A1T5KF42)
  an S-substituted glutathione + H2O = an S-substituted L-cysteinylglycine + L-glutamate [RHEA:59468]
  an N-terminal (5-L-glutamyl)-[peptide] + an alpha-amino acid = 5-L-glutamyl amino acid + an N-terminal L-alpha-aminoacyl-[peptide] [RHEA:23904]
  glutathione + H2O = L-cysteinylglycine + L-glutamate [RHEA:28807]
